L-threonine biosynthesis in Thermococcus piezophilus

Class: Amino-acid biosynthesis. Proteins placed by automatic annotation (unreviewed entries).

Sub-pathway: L-threonine from L-aspartate
Step 5 of 5: threonine synthase (EC 4.2.3.1). Genes: A7C91_01610 (A0A172WF28)
  O-phospho-L-homoserine + H2O = L-threonine + phosphate [RHEA:10840]

Not placed at a step:
Other members. Genes: A7C91_06115 (A0A172WH57)
